A KEGG organism pathway
Organism: Acetobacter senegalensis (Prokaryotes > Bacteria > Alphaproteobacteria > Acetobacter)
Projected from a reference pathway through KEGG orthologs, so not all of it need apply to this organism.

## Reactions
Geranylgeranyl diphosphate => Prephytoene diphosphate. 2 Geranylgeranyl diphosphate <=> Diphosphate + Prephytoene diphosphate (R02065, EC 2.5.1.32). Catalysed by 15-cis-phytoene synthase: ASN_2976.
Prephytoene diphosphate => 15-cis-Phytoene. Prephytoene diphosphate <=> Diphosphate + 15-cis-Phytoene (R04218, EC 2.5.1.32). Catalysed by 15-cis-phytoene synthase: ASN_2976.
Prephytoene diphosphate => 15-cis-Phytoene. Prephytoene diphosphate <=> all-trans-Phytoene + Diphosphate (R07270, EC 2.5.1.32). Catalysed by 15-cis-phytoene synthase: ASN_2976.

The pathway described above: Carotenoid biosynthesis - Acetobacter senegalensis
KEGG pathway asz00906
Class: Metabolism > Metabolism of terpenoids and polyketides
